Coenzyme metabolism > tetrahydrofolate metabolism
Cenchrus purpureus, MapMan bin assignment (PLAZA 5.0)

Identifier: 7.5
Parent bin: Coenzyme metabolism
Child terms with annotated genes: Coenzyme metabolism > tetrahydrofolate metabolism > p-aminobenzoate biosynthesis (9); Coenzyme metabolism > tetrahydrofolate metabolism > pterin biosynthesis (7); Coenzyme metabolism > tetrahydrofolate metabolism > bifunctional dihydropterin diphosphokinase and dihydropteroate synthase (5); Coenzyme metabolism > tetrahydrofolate metabolism > dihydrofolate synthetase (3); Coenzyme metabolism > tetrahydrofolate metabolism > dihydrofolate reductase (5); Coenzyme metabolism > tetrahydrofolate metabolism > folyl-polyglutamate synthetase (4); Coenzyme metabolism > tetrahydrofolate metabolism > tetrahydrofolate (THF) interconversions (24); Coenzyme metabolism > tetrahydrofolate metabolism > gamma-glutamyl hydrolase (GGH) (4); Coenzyme metabolism > tetrahydrofolate metabolism > tetrahydrofolate deformylase (PURU) (2)

Coenzyme metabolism > tetrahydrofolate metabolism > p-aminobenzoate biosynthesis (9):
- GWHGAORA004933
- GWHGAORA005009
- GWHGAORA016191
- GWHGAORA028946
- GWHGAORA034386
- GWHGAORA039848
- GWHGAORA039869
- GWHGAORA057590
- GWHGAORA065239

Coenzyme metabolism > tetrahydrofolate metabolism > pterin biosynthesis (7):
GWHGAORA048590, GWHGAORA012200, GWHGAORA007243, GWHGAORA037281, GWHGAORA063481, GWHGAORA020854, GWHGAORA012330

Coenzyme metabolism > tetrahydrofolate metabolism > bifunctional dihydropterin diphosphokinase and dihydropteroate synthase (5):
GWHGAORA006319, GWHGAORA032855, GWHGAORA042163, GWHGAORA049567, GWHGAORA063979

Coenzyme metabolism > tetrahydrofolate metabolism > dihydrofolate synthetase (3):
GWHGAORA064049, GWHGAORA006341, GWHGAORA049495

Coenzyme metabolism > tetrahydrofolate metabolism > dihydrofolate reductase (5):
GWHGAORA018197, GWHGAORA049756, GWHGAORA006097, GWHGAORA052361, GWHGAORA006120

Coenzyme metabolism > tetrahydrofolate metabolism > folyl-polyglutamate synthetase (4):
GWHGAORA054123 GWHGAORA018530 GWHGAORA052100 GWHGAORA025902

Coenzyme metabolism > tetrahydrofolate metabolism > tetrahydrofolate (THF) interconversions (24):
- GWHGAORA004539
- GWHGAORA005336
- GWHGAORA005337
- GWHGAORA006487
- GWHGAORA007967
- GWHGAORA008460
- GWHGAORA014337
- GWHGAORA015026
- GWHGAORA015042
- GWHGAORA020233
- GWHGAORA034911
- GWHGAORA039352
- GWHGAORA039354
- GWHGAORA039391
- GWHGAORA039393
- GWHGAORA039394
- GWHGAORA040082
- GWHGAORA040083
- GWHGAORA047802
- GWHGAORA049316
- GWHGAORA049332
- GWHGAORA050408
- GWHGAORA058076
- GWHGAORA058083

Coenzyme metabolism > tetrahydrofolate metabolism > gamma-glutamyl hydrolase (GGH) (4):
GWHGAORA038555, GWHGAORA003590, GWHGAORA038554, GWHGAORA003591

Coenzyme metabolism > tetrahydrofolate metabolism > tetrahydrofolate deformylase (PURU) (2):
GWHGAORA059701 GWHGAORA024282
